Tricarboxylic acid cycle in Geobacillus subterraneus

Class: Carbohydrate metabolism. Proteins placed by automatic annotation (unreviewed entries).

Sub-pathway: (S)-malate from fumarate
Step 1 of 1: fumarate hydratase (EC 4.2.1.2). Genes: fumC (GsuE55_31370, A0A679FZP5)
  (S)-malate = fumarate + H2O [RHEA:12460]

Sub-pathway: oxaloacetate from (S)-malate (quinone route)
Step 1 of 1: malate dehydrogenase (quinone) (EC 1.1.5.4). Genes: mqo (GsuE55_13090, A0A679FRY6)
  (S)-malate + a quinone = a quinol + oxaloacetate [RHEA:46012]

Sub-pathway: isocitrate from oxaloacetate
Step 1 of 2: citrate synthase (unknown stereospecificity) (EC 2.3.3.16); citrate (Si)-synthase (EC 2.3.3.1). Genes: citZ (GsuE55_01280, A0A679FLB6)
  oxaloacetate + acetyl-CoA + H2O = citrate + CoA + H(+) [RHEA:16845]
Step 2 of 2: aconitate hydratase (EC 4.2.1.3). Genes: citB (GsuE55_13840, A0A679FXV0)
  citrate = D-threo-isocitrate [RHEA:10336]

Sub-pathway: succinate from succinyl-CoA (ligase route)
Step 1 of 1: succinate--CoA ligase (ADP-forming) (EC 6.2.1.5); succinate--CoA ligase (GDP-forming) (EC 6.2.1.4). Genes: sucC (GsuE55_15350, A0A679FJX0), sucD (GsuE55_15340, A0A679FYA5)
  succinate + ATP + CoA = succinyl-CoA + ADP + phosphate [RHEA:17661]
  GTP + succinate + CoA = succinyl-CoA + GDP + phosphate [RHEA:22120]
